Urea cycle in Fonsecaea nubica

Class: Nitrogen metabolism. Proteins placed by automatic annotation (unreviewed entries).

Sub-pathway: L-ornithine and urea from L-arginine
Step 1 of 1: arginase (EC 3.5.3.1). Genes: AYO20_04915 (A0A178D3V4)
  L-arginine + H2O = urea + L-ornithine [RHEA:20569]
